1853130.6 (emmamglass/ProbioticsAndWomensHealth): Lysine degradation
Organism: Pseudomonas silesiensis
8 reactions and 10 genes.
The model file names no subsystems; reactions are grouped by the subsystem or pathway that their identifiers have in BiGG, VMH, KEGG or MetaCyc, so a group may be only a fragment of its pathway.
The model names genes by KEGG entries, such as psil:PMA3_00540. These are probably homologs, not this organism's own genes.

1. 5-Aminopentanoate:2-oxoglutarate aminotransferase (rxn01631_c), EC 2.6.1.48
   5-Aminopentanoate + 2-Oxoglutarate <=> 5-Oxopentanoate + L-Glutamate  (cytosol)
   Genes: psil:PMA3_00540

2. glutarate-semialdehyde:NAD+ oxidoreductase (rxn01729_c), EC 1.2.1.20
   H2O + NAD + 5-Oxopentanoate <=> Glutarate + NADH + 2 H+  (cytosol)
   Genes: acr:Acry_0274 or psil:PMA3_00535

3. L-Pipecolate:NADP+ 2-oxidoreductase (rxn01579_c), EC 1.5.1.1, 1.5.1.21
   L-Pipecolate + NADP <=> delta1-Piperideine-2-carboxylate + NADPH + H+  (cytosol)
   Genes: psil:PMA3_13110 or psil:PMA3_09465

4. L-Pipecolate:NAD+ 2-oxidoreductase (rxn01578_c), EC 1.5.1.1, 1.5.1.21
   NAD + L-Pipecolate <=> NADH + H+ + delta1-Piperideine-2-carboxylate  (cytosol)
   Genes: psil:PMA3_09465

5. L-lysine 6-monooxygenase (NADPH) (rxn17089_c), EC 1.14.13.59
   NADPH + O2 + L-Lysine => H2O + NADP + N6-Hydroxy-L-lysine  (cytosol)
   Genes: cej:GC089_17085

6. Acetyl-CoA:N6-hydroxy-L-lysine 6-acetyltransferase (rxn02266_c), EC 2.3.1.102
   N6-Hydroxy-L-lysine + Acetyl-CoA => N6-Acetyl-N6-hydroxylysine + CoA  (cytosol)
   Genes: psil:PMA3_07245

7. 4-Trimethylammoniobutanoate,2-oxoglutarate:oxygen oxidoreductase (3-hydroxylating) (rxn15330_c), EC 1.14.11.1
   gamma-butyrobetaine + O2 + 2-Oxoglutarate => D-Carnitine + CO2 + Succinate  (cytosol)
   Genes: kal:KALB_3391 or psil:PMA3_28055

8. L-Lysine 2,3-aminomutase (rxn00321_c), EC 5.4.3.2
   L-Lysine <=> L-beta-Lysine  (cytosol)
   Genes: drc:G0Q07_07045

Genes: psil:PMA3_07245, psil:PMA3_00540, acr:Acry_0274, psil:PMA3_00535, psil:PMA3_13110, psil:PMA3_09465, cej:GC089_17085, kal:KALB_3391, psil:PMA3_28055, drc:G0Q07_07045